Organism: Prunus mume
Source: PlantRegMap
Method: promoter scan with the factor's binding motif, no further support

Genes with the motif in their promoter (407):
LOC103325565, LOC103343039, LOC103328720, LOC103320468, LOC103343822, LOC103327961, LOC103336158, LOC103326321, LOC103334234, LOC103324276, LOC103343972, LOC103329225, LOC103337805, TRNAL-CAA, LOC103323490, TRNAN-GUU, LOC103326705, LOC103339754, LOC103341715, LOC103325941, LOC103337767, LOC103334266, LOC103344163, LOC103331698, LOC103340567,
LOC103328203, LOC103321827, LOC103329060, LOC103337053, LOC103322465, LOC103328490, LOC103320316, LOC103332410, LOC103328643, LOC103337822, LOC103336173, LOC103330210, LOC103324852, LOC103339146, LOC103324185, LOC103335787, LOC103339084, LOC103331734, LOC103323941, LOC103323959, LOC103332480, LOC103330800, LOC103320825, LOC103343748, TRNAG-UCC,
LOC103319229, LOC103328349, LOC103331983, LOC103330135, LOC103326672, LOC103328599, LOC103336283, LOC103337257, LOC103343703, LOC103336527, LOC103320669, LOC103328477, LOC103331710, LOC103327523, LOC103341451, LOC103342037, LOC107881404, LOC103327619, LOC103321741, LOC103326790, LOC103333649, LOC103337845, LOC103322396, LOC103339145, LOC107881262,
LOC103337844, LOC103329974, LOC103335282, LOC103342059, LOC103335697, LOC107880991, LOC103335499, LOC103327201, LOC103319212, LOC103340411, LOC103332462, LOC103340447, LOC103330742, LOC103321874, LOC103336809, LOC103340369, LOC103334639, LOC103338025, LOC103330077, LOC103340213, LOC103325853, LOC103336015, LOC103337238, LOC103320321, LOC103321582,
LOC103320217, LOC103323645, LOC103318667, LOC103328816, LOC103331802, LOC103323818, LOC103331930, LOC103318763, LOC103336924, LOC103322426, LOC103336812, LOC103326764, LOC103337742, LOC103339453, LOC107881017, LOC103342495, LOC103336734, LOC103322998, LOC103342464, LOC107881843, LOC107880682, LOC103335984, LOC103336446, LOC103320880, LOC103334531,
LOC103343567, LOC103325880, LOC103328767, LOC103320477, LOC103320586, LOC103330938, LOC103320831, LOC103337002, LOC103337932, LOC103333570, LOC103323143, LOC103327232, LOC103341034, LOC103325636, LOC103338203, LOC107880736, LOC103338204, LOC103320577, LOC103333052, LOC103332517, LOC103332602, TRNAT-UGU, LOC103340034, LOC103343503, LOC103342122,
LOC103336452, LOC103339950, LOC103331932, LOC103328348, LOC103326964, LOC103335172, LOC103320452, LOC103344634, LOC103338781, LOC103326133, LOC103324572, LOC103323336, LOC103327975, LOC103334633, LOC103323212, LOC103321375, LOC107880979, LOC103321306, LOC107880673, LOC103344498, LOC103324156, LOC103319091, LOC103337294, LOC103324941, LOC103333362,
LOC103341905, LOC103327495, LOC103344101, LOC103342320, LOC103324899, LOC103342014, LOC103332402, LOC103338974, LOC103333575, LOC103337846, LOC103319148, LOC103344618, LOC107880347, LOC103329845, LOC103334006, LOC103328414, LOC103343693, LOC107880135, LOC103325352, LOC103318852, LOC107881903, LOC103335669, LOC103338814, LOC103324348, LOC103324394,
LOC103325102, LOC103326539, LOC103335935, LOC103326985, LOC103330125, LOC103320587, LOC103328422, LOC103329363, LOC103334302, LOC103322031, LOC103319011, LOC103326886, LOC103334721, LOC103329763, LOC103335912, LOC103340137, LOC103328483, LOC103319226, LOC103320099, LOC103319921, LOC103332250, LOC103324428, LOC103330200, LOC103321516, LOC103320684,
LOC103322353, LOC103335573, LOC103322767, LOC103334890, LOC103327380, LOC107881993, LOC103332111, LOC103326808, LOC107880075, LOC103320160, LOC103324321, LOC103336620, LOC103329671, LOC103322538, LOC103329505, LOC103329448, LOC103337933, LOC103323313, LOC103330571, LOC103341428, LOC103318685, LOC103324230, LOC103327846, LOC103329546, LOC103341801,
LOC103328509, LOC107880083, LOC103324750, LOC103320961, LOC107880988, LOC103333735, LOC103333803, LOC103322360, LOC103321902, LOC103330390, LOC103322233, LOC103340360, LOC103344184, LOC103344619, LOC107882065, LOC103323003, LOC103326542, LOC103335767, LOC103337191, LOC103338915, LOC103332612, LOC103325883, LOC107880558, LOC103332258, LOC103328210,
LOC103336307, LOC103333699, LOC103334256, LOC103323359, LOC103339766, LOC103320894, LOC103327520, LOC103342325, LOC103322576, LOC103319442, LOC103330238, LOC103329807, LOC103324617, LOC103343532, LOC103334073, LOC103326328, LOC103336729, LOC107880980, LOC103330997, LOC103321875, LOC103335544, LOC103337345, LOC103320660, LOC107880875, LOC103324137,
LOC103340419, LOC103333133, LOC103325766, LOC103320350, LOC103342196, LOC103319943, LOC103332776, LOC103324512, LOC103338645, LOC103327680, LOC103330675, LOC103330798, LOC107880377, LOC103323916, LOC107880971, LOC103328510, TRNAH-GUG, LOC103341217, LOC103330360, LOC103319336, LOC103329135, LOC103341869, LOC103336596, LOC107880920, LOC103340037,
LOC103338691, LOC103340630, LOC107881450, LOC103323197, LOC103344565, LOC103338924, LOC103333815, LOC103319885, LOC107881191, LOC103344054, LOC107881156, LOC103339654, LOC103324969, LOC103318531, LOC103323609, LOC103332610, LOC103328736, LOC103325301, LOC103337761, LOC103326948, LOC103323895, LOC103325945, LOC103319445, LOC103326042, LOC103334062,
LOC103330157, LOC103324937, LOC103324598, LOC103339291, LOC103325459, LOC103340729, LOC103339465, LOC103323015, LOC103335211, LOC107880562, LOC103342927, LOC103334068, LOC103319132, LOC103329323, LOC103321699, LOC103336977, LOC103331153, LOC103328059, LOC103323139, LOC103332477, LOC103324060, LOC103332849, LOC103318905, LOC103324818, LOC103329488,
LOC103330772, LOC103338265, LOC103344572, LOC103332418, LOC103340927, LOC107880244, LOC103343726, LOC103337938, LOC103319143, LOC103324304, LOC103323050, LOC103324347, LOC103335022, LOC103321331, LOC103318954, LOC103336574, LOC103337154, LOC103327570, LOC103342972, LOC103336498, LOC103344287, LOC103325906, LOC103341257, LOC103324395, LOC103328591,
LOC103320159, LOC103326070, LOC103332076, LOC103343462, LOC103326791, LOC103329020, LOC103344567

Regulon: LOC103324823 targets
